Nitrate reduction (assimilation) in Klebsiella aerogenes KCTC 2190

Class: Nitrogen metabolism. Proteins placed by automatic annotation (unreviewed entries).

Other members. Genes: EAE_05120 (A0A0H3FN88), EAE_16800 (A0A0H3FRM1)
